# Fatty acid biosynthesis - Zoogloeaceae bacteirum Par-f-2
KEGG pathway zpa00061
Organism: Zoogloeaceae bacteirum Par-f-2 (Prokaryotes > Bacteria > Betaproteobacteria > unclassified Zoogloeaceae)
Derived from the reference map by orthology, which does not show that the pathway is active here.
Class: Metabolism > Lipid metabolism

Fatty acid biosynthesis, elongation (module M00083, complete in this genome)
(1) Acetyl-[acyl-carrier protein] + Malonyl-[acyl-carrier protein] => Acetoacetyl-[acp]. Acetyl-[acyl-carrier protein] + Malonyl-[acyl-carrier protein] <=> Acetoacetyl-[acp] + CO2 + Acyl-carrier protein (R04355, EC 2.3.1.179). Catalysed by 3-oxoacyl-[acyl-carrier-protein] synthase II: fabF (C3497_05475).
(2) Acetoacetyl-[acp] <=> (3R)-3-Hydroxybutanoyl-[acyl-carrier protein]. (3R)-3-Hydroxybutanoyl-[acyl-carrier protein] + NADP+ <=> Acetoacetyl-[acp] + NADPH + H+ (R04533, EC 1.1.1.100). Catalysed by 3-oxoacyl-[acyl-carrier protein] reductase: fabG (C3497_05465).
(3) (3R)-3-Hydroxybutanoyl-[acyl-carrier protein] <=> But-2-enoyl-[acyl-carrier protein]. (3R)-3-Hydroxybutanoyl-[acyl-carrier protein] <=> But-2-enoyl-[acyl-carrier protein] + H2O (R04428, EC 4.2.1.59). Catalysed by 3-hydroxyacyl-[acyl-carrier-protein] dehydratase: fabZ (C3497_07320).
(4) But-2-enoyl-[acyl-carrier protein] <=> Butyryl-[acp]. Butyryl-[acp] + NAD+ <=> But-2-enoyl-[acyl-carrier protein] + NADH + H+ (R04429, EC 1.3.1.9). Catalysed by enoyl-[acyl-carrier protein] reductase I: C3497_07440, C3497_07950. Alternatively: Butyryl-[acp] + NADP+ <=> But-2-enoyl-[acyl-carrier protein] + NADPH + H+ (R04430, EC 1.3.1.10). Catalysed by enoyl-[acyl-carrier protein] reductase I: C3497_07440, C3497_07950.
(5) Butyryl-[acp] + Malonyl-[acyl-carrier protein] => 3-Oxohexanoyl-[acp]. Butyryl-[acp] + Malonyl-[acyl-carrier protein] <=> 3-Oxohexanoyl-[acp] + CO2 + Acyl-carrier protein (R04952, EC 2.3.1.179). Catalysed by 3-oxoacyl-[acyl-carrier-protein] synthase II: fabF.
(6) 3-Oxohexanoyl-[acp] <=> (3R)-3-Hydroxyhexanoyl-[acyl-carrier protein]. (3R)-3-Hydroxyhexanoyl-[acyl-carrier protein] + NADP+ <=> 3-Oxohexanoyl-[acp] + NADPH + H+ (R04953, EC 1.1.1.100). Catalysed by 3-oxoacyl-[acyl-carrier protein] reductase: fabG.
(7) (3R)-3-Hydroxyhexanoyl-[acyl-carrier protein] <=> trans-Hex-2-enoyl-[acp]. (3R)-3-Hydroxyhexanoyl-[acyl-carrier protein] <=> trans-Hex-2-enoyl-[acp] + H2O (R04954, EC 4.2.1.59). Catalysed by 3-hydroxyacyl-[acyl-carrier-protein] dehydratase: fabZ.
(8) trans-Hex-2-enoyl-[acp] <=> Hexanoyl-[acp]. Hexanoyl-[acp] + NAD+ <=> trans-Hex-2-enoyl-[acp] + NADH + H+ (R04955, EC 1.3.1.9). Catalysed by enoyl-[acyl-carrier protein] reductase I: C3497_07440, C3497_07950. Alternatively: Hexanoyl-[acp] + NADP+ <=> trans-Hex-2-enoyl-[acp] + NADPH + H+ (R04956, EC 1.3.1.10). Catalysed by enoyl-[acyl-carrier protein] reductase I: C3497_07440, C3497_07950.
(9) Hexanoyl-[acp] + Malonyl-[acyl-carrier protein] => 3-Oxooctanoyl-[acp]. Hexanoyl-[acp] + Malonyl-[acyl-carrier protein] <=> 3-Oxooctanoyl-[acp] + CO2 + Acyl-carrier protein (R04957, EC 2.3.1.179). Catalysed by 3-oxoacyl-[acyl-carrier-protein] synthase II: fabF.
(10) 3-Oxooctanoyl-[acp] <=> (3R)-3-Hydroxyoctanoyl-[acyl-carrier protein]. (3R)-3-Hydroxyoctanoyl-[acyl-carrier protein] + NADP+ <=> 3-Oxooctanoyl-[acp] + NADPH + H+ (R04536, EC 1.1.1.100). Catalysed by 3-oxoacyl-[acyl-carrier protein] reductase: fabG.
(11) (3R)-3-Hydroxyoctanoyl-[acyl-carrier protein] <=> trans-Oct-2-enoyl-[acp]. (3R)-3-Hydroxyoctanoyl-[acyl-carrier protein] <=> trans-Oct-2-enoyl-[acp] + H2O (R04537, EC 4.2.1.59). Catalysed by 3-hydroxyacyl-[acyl-carrier-protein] dehydratase: fabZ.
(12) trans-Oct-2-enoyl-[acp] <=> Octanoyl-[acp]. Octanoyl-[acp] + NAD+ <=> trans-Oct-2-enoyl-[acp] + NADH + H+ (R04958, EC 1.3.1.9). Catalysed by enoyl-[acyl-carrier protein] reductase I: C3497_07440, C3497_07950. Alternatively: Octanoyl-[acp] + NADP+ <=> trans-Oct-2-enoyl-[acp] + NADPH + H+ (R04959, EC 1.3.1.10). Catalysed by enoyl-[acyl-carrier protein] reductase I: C3497_07440, C3497_07950.
(13) Octanoyl-[acp] + Malonyl-[acyl-carrier protein] => 3-Oxodecanoyl-[acp]. Octanoyl-[acp] + Malonyl-[acyl-carrier protein] <=> 3-Oxodecanoyl-[acp] + CO2 + Acyl-carrier protein (R04960, EC 2.3.1.179). Catalysed by 3-oxoacyl-[acyl-carrier-protein] synthase II: fabF.
(14) 3-Oxodecanoyl-[acp] <=> (3R)-3-Hydroxydecanoyl-[acyl-carrier protein]. (3R)-3-Hydroxydecanoyl-[acyl-carrier protein] + NADP+ <=> 3-Oxodecanoyl-[acp] + NADPH (R04534, EC 1.1.1.100). Catalysed by 3-oxoacyl-[acyl-carrier protein] reductase: fabG.
(15) (3R)-3-Hydroxydecanoyl-[acyl-carrier protein] <=> trans-Dec-2-enoyl-[acp]. (3R)-3-Hydroxydecanoyl-[acyl-carrier protein] <=> trans-Dec-2-enoyl-[acp] + H2O (R04535, EC 4.2.1.59). Catalysed by 3-hydroxyacyl-[acyl-carrier-protein] dehydratase: fabZ.
(16) trans-Dec-2-enoyl-[acp] <=> Decanoyl-[acp]. Decanoyl-[acp] + NAD+ <=> trans-Dec-2-enoyl-[acp] + NADH + H+ (R04961, EC 1.3.1.9). Catalysed by enoyl-[acyl-carrier protein] reductase I: C3497_07440, C3497_07950. Alternatively: Decanoyl-[acp] + NADP+ <=> trans-Dec-2-enoyl-[acp] + NADPH + H+ (R04962, EC 1.3.1.10). Catalysed by enoyl-[acyl-carrier protein] reductase I: C3497_07440, C3497_07950.
(17) Decanoyl-[acp] + Malonyl-[acyl-carrier protein] => 3-Oxododecanoyl-[acp]. Decanoyl-[acp] + Malonyl-[acyl-carrier protein] <=> 3-Oxododecanoyl-[acp] + CO2 + Acyl-carrier protein (R04963, EC 2.3.1.179). Catalysed by 3-oxoacyl-[acyl-carrier-protein] synthase II: fabF.
(18) 3-Oxododecanoyl-[acp] <=> (3R)-3-Hydroxydodecanoyl-[acyl-carrier protein]. (3R)-3-Hydroxydodecanoyl-[acyl-carrier protein] + NADP+ <=> 3-Oxododecanoyl-[acp] + NADPH + H+ (R04964, EC 1.1.1.100). Catalysed by 3-oxoacyl-[acyl-carrier protein] reductase: fabG.
(19) (3R)-3-Hydroxydodecanoyl-[acyl-carrier protein] <=> trans-Dodec-2-enoyl-[acp]. (3R)-3-Hydroxydodecanoyl-[acyl-carrier protein] <=> trans-Dodec-2-enoyl-[acp] + H2O (R04965, EC 4.2.1.59). Catalysed by 3-hydroxyacyl-[acyl-carrier-protein] dehydratase: fabZ.
(20) trans-Dodec-2-enoyl-[acp] <=> Dodecanoyl-[acyl-carrier protein]. Dodecanoyl-[acyl-carrier protein] + NAD+ <=> trans-Dodec-2-enoyl-[acp] + NADH + H+ (R04724, EC 1.3.1.9). Catalysed by enoyl-[acyl-carrier protein] reductase I: C3497_07440, C3497_07950. Alternatively: Dodecanoyl-[acyl-carrier protein] + NADP+ <=> trans-Dodec-2-enoyl-[acp] + NADPH + H+ (R04725, EC 1.3.1.10). Catalysed by enoyl-[acyl-carrier protein] reductase I: C3497_07440, C3497_07950.
(21) Dodecanoyl-[acyl-carrier protein] + Malonyl-[acyl-carrier protein] => 3-Oxotetradecanoyl-[acp]. Dodecanoyl-[acyl-carrier protein] + Malonyl-[acyl-carrier protein] <=> 3-Oxotetradecanoyl-[acp] + CO2 + Acyl-carrier protein (R04726, EC 2.3.1.179). Catalysed by 3-oxoacyl-[acyl-carrier-protein] synthase II: fabF.
(22) 3-Oxotetradecanoyl-[acp] <=> (3R)-3-Hydroxytetradecanoyl-[acyl-carrier protein]. (3R)-3-Hydroxytetradecanoyl-[acyl-carrier protein] + NADP+ <=> 3-Oxotetradecanoyl-[acp] + NADPH + H+ (R04566, EC 1.1.1.100). Catalysed by 3-oxoacyl-[acyl-carrier protein] reductase: fabG.
(23) (3R)-3-Hydroxytetradecanoyl-[acyl-carrier protein] <=> trans-Tetradec-2-enoyl-[acp]. (3R)-3-Hydroxytetradecanoyl-[acyl-carrier protein] <=> trans-Tetradec-2-enoyl-[acp] + H2O (R04568, EC 4.2.1.59). Catalysed by 3-hydroxyacyl-[acyl-carrier-protein] dehydratase: fabZ.
(24) trans-Tetradec-2-enoyl-[acp] <=> Tetradecanoyl-[acp]. Tetradecanoyl-[acp] + NAD+ <=> trans-Tetradec-2-enoyl-[acp] + NADH + H+ (R04966, EC 1.3.1.9). Catalysed by enoyl-[acyl-carrier protein] reductase I: C3497_07440, C3497_07950. Alternatively: Tetradecanoyl-[acp] + NADP+ <=> trans-Tetradec-2-enoyl-[acp] + NADPH + H+ (R04967, EC 1.3.1.10). Catalysed by enoyl-[acyl-carrier protein] reductase I: C3497_07440, C3497_07950.
(25) Tetradecanoyl-[acp] + Malonyl-[acyl-carrier protein] => 3-Oxohexadecanoyl-[acp]. Tetradecanoyl-[acp] + Malonyl-[acyl-carrier protein] <=> 3-Oxohexadecanoyl-[acp] + CO2 + Acyl-carrier protein (R04968, EC 2.3.1.179). Catalysed by 3-oxoacyl-[acyl-carrier-protein] synthase II: fabF.
(26) 3-Oxohexadecanoyl-[acp] <=> (3R)-3-Hydroxypalmitoyl-[acyl-carrier protein]. (3R)-3-Hydroxypalmitoyl-[acyl-carrier protein] + NADP+ <=> 3-Oxohexadecanoyl-[acp] + NADPH + H+ (R04543, EC 1.1.1.100). Catalysed by 3-oxoacyl-[acyl-carrier protein] reductase: fabG.
(27) (3R)-3-Hydroxypalmitoyl-[acyl-carrier protein] <=> trans-Hexadec-2-enoyl-[acp]. (3R)-3-Hydroxypalmitoyl-[acyl-carrier protein] <=> trans-Hexadec-2-enoyl-[acp] + H2O (R04544, EC 4.2.1.59). Catalysed by 3-hydroxyacyl-[acyl-carrier-protein] dehydratase: fabZ.
(28) trans-Hexadec-2-enoyl-[acp] <=> Hexadecanoyl-[acp]. Hexadecanoyl-[acp] + NAD+ <=> trans-Hexadec-2-enoyl-[acp] + NADH + H+ (R04969, EC 1.3.1.9). Catalysed by enoyl-[acyl-carrier protein] reductase I: C3497_07440, C3497_07950. Alternatively: Hexadecanoyl-[acp] + NADP+ <=> trans-Hexadec-2-enoyl-[acp] + NADPH + H+ (R04970, EC 1.3.1.10). Catalysed by enoyl-[acyl-carrier protein] reductase I: C3497_07440, C3497_07950.

Fatty acid biosynthesis, initiation (module M00082, complete in this genome)
(1) Acetyl-CoA <=> Malonyl-CoA. ATP + Acetyl-CoA + HCO3- <=> ADP + Orthophosphate + Malonyl-CoA (R00742, EC 6.4.1.2). Catalysed by acetyl-CoA carboxylase, biotin carboxylase subunit: accC (C3497_12265); acetyl-CoA carboxylase carboxyl transferase subunit alpha: C3497_02745; acetyl-CoA carboxylase carboxyl transferase subunit beta: C3497_04100; acetyl-CoA carboxylase biotin carboxyl carrier protein: C3497_12260.
(2) Malonyl-CoA => Malonyl-[acyl-carrier protein]. Malonyl-CoA + Acyl-carrier protein <=> CoA + Malonyl-[acyl-carrier protein] (R01626, EC 2.3.1.39). Catalysed by [acyl-carrier-protein] S-malonyltransferase: fabD (C3497_05460).
(3) From the substrate of step 1: Acetyl-CoA => Acetyl-[acyl-carrier protein]. Reaction R01624. No gene is listed for this step.
(4) Acetyl-[acyl-carrier protein] + Malonyl-[acyl-carrier protein] => Acetoacetyl-[acp]. Reaction R04355 (fabF), as in step 1 of module M00083.
  Alternative to steps 3-4: Acetyl-CoA + Malonyl-[acyl-carrier protein] => Acetoacetyl-[acp]. Acetyl-CoA + Malonyl-[acyl-carrier protein] <=> Acetoacetyl-[acp] + CoA + CO2 (R10707, EC 2.3.1.180). Catalysed by 3-oxoacyl-[acyl-carrier-protein] synthase III: C3497_05455.

Further reactions
  Hexadecanoic acid => Palmitoyl-CoA. ATP + Hexadecanoic acid + CoA <=> AMP + Palmitoyl-CoA + Diphosphate (R01280, EC 6.2.1.3). Catalysed by long-chain-fatty-acid---CoA ligase: C3497_01690, C3497_04020.
  Acyl-[acyl-carrier protein] + Malonyl-[acyl-carrier protein] => 3-Oxoacyl-[acyl-carrier protein]. Acyl-[acyl-carrier protein] + Malonyl-[acyl-carrier protein] <=> 3-Oxoacyl-[acyl-carrier protein] + CO2 + Acyl-carrier protein (R02768, EC 2.3.1.179). Catalysed by 3-oxoacyl-[acyl-carrier-protein] synthase II: fabF.
  3-Oxoacyl-[acyl-carrier protein] <=> (3R)-3-Hydroxyacyl-[acyl-carrier protein]. (3R)-3-Hydroxyacyl-[acyl-carrier protein] + NADP+ <=> 3-Oxoacyl-[acyl-carrier protein] + NADPH + H+ (R02767, EC 1.1.1.100). Catalysed by 3-oxoacyl-[acyl-carrier protein] reductase: fabG.
  (3R)-3-Hydroxyacyl-[acyl-carrier protein] <=> trans-2,3-Dehydroacyl-[acyl-carrier protein]. (3R)-3-Hydroxyacyl-[acyl-carrier protein] <=> trans-2,3-Dehydroacyl-[acyl-carrier protein] + H2O (R10208, EC 4.2.1.59). Catalysed by 3-hydroxyacyl-[acyl-carrier-protein] dehydratase: fabZ.
  trans-2,3-Dehydroacyl-[acyl-carrier protein] <=> Acyl-[acyl-carrier protein]. Acyl-[acyl-carrier protein] + NAD+ <=> trans-2,3-Dehydroacyl-[acyl-carrier protein] + NADH + H+ (R01403, EC 1.3.1.9). Catalysed by enoyl-[acyl-carrier protein] reductase I: C3497_07440, C3497_07950.
  trans-2,3-Dehydroacyl-[acyl-carrier protein] <=> Acyl-[acyl-carrier protein]. Acyl-[acyl-carrier protein] + NADP+ <=> trans-2,3-Dehydroacyl-[acyl-carrier protein] + NADPH + H+ (R01404, EC 1.3.1.10). Catalysed by enoyl-[acyl-carrier protein] reductase I: C3497_07440, C3497_07950.
  Hexadecanoyl-[acp] + Malonyl-[acyl-carrier protein] => 3-Oxostearoyl-[acp]. Hexadecanoyl-[acp] + Malonyl-[acyl-carrier protein] <=> 3-Oxostearoyl-[acp] + Acyl-carrier protein + CO2 (R07762, EC 2.3.1.179). Catalysed by 3-oxoacyl-[acyl-carrier-protein] synthase II: fabF.
  3-Oxostearoyl-[acp] <=> (3R)-3-Hydroxyoctadecanoyl-[acyl-carrier protein]. 3-Oxostearoyl-[acp] + NADPH + H+ <=> (3R)-3-Hydroxyoctadecanoyl-[acyl-carrier protein] + NADP+ (R07763, EC 1.1.1.100). Catalysed by 3-oxoacyl-[acyl-carrier protein] reductase: fabG.
  (3R)-3-Hydroxyoctadecanoyl-[acyl-carrier protein] <=> (2E)-Octadecenoyl-[acp]. (3R)-3-Hydroxyoctadecanoyl-[acyl-carrier protein] <=> (2E)-Octadecenoyl-[acp] + H2O (R07764, EC 2.3.1.-, 4.2.1.-). Catalysed by 3-hydroxyacyl-[acyl-carrier-protein] dehydratase: fabZ.
  (2E)-Octadecenoyl-[acp] <=> Octadecanoyl-[acyl-carrier protein]. (2E)-Octadecenoyl-[acp] + NADH + H+ <=> Octadecanoyl-[acyl-carrier protein] + NAD+ (R07765, EC 1.3.1.9). Catalysed by enoyl-[acyl-carrier protein] reductase I: C3497_07440, C3497_07950.
  Long-chain fatty acid => Long-chain acyl-CoA. ATP + Long-chain fatty acid + CoA <=> AMP + Diphosphate + Long-chain acyl-CoA (R00390, EC 6.2.1.3). Catalysed by long-chain-fatty-acid---CoA ligase: C3497_01690, C3497_04020.

Other genes on the map
  C3497_10355: acyl carrier protein [K02078]
  C3497_05470: acyl carrier protein [K02078]

Modules complete in this genome
  beta-Oxidation, acyl-CoA synthesis (M00086)
  Fatty acid biosynthesis, initiation (M00082)
  Fatty acid biosynthesis, elongation (M00083)
